Pathway: p53 signaling pathway - Panthera uncia (snow leopard)
KEGG pathway puc04115
Organism: Panthera uncia (snow leopard) (Eukaryotes > Animals > Mammals > Carnivora)
Projected from a reference pathway through KEGG orthologs, so not all of it need apply to this organism.
Class: Cellular Processes > Cell growth and death

p53 activation is induced by a number of stress signals, including DNA damage, oxidative stress and activated oncogenes. The p53 protein is employed as a transcriptional activator of p53-regulated genes. This results in three major outputs; cell cycle arrest, cellular senescence or apoptosis. Other p53-regulated gene functions communicate with adjacent cells, repair the damaged DNA or set up positive and negative feedback loops that enhance or attenuate the functions of the p53 protein and integrate these stress responses with other signal transduction pathways.

[Interactions and regulation (reference wiring, genes placed by orthology)]
- 125917066 [ATM]/125917870 [ATM] activates CHEK2 and TP53 by phosphorylation.
- CHEK2 activates TP53 by phosphorylation.
- TP53 activates MDM2.
- TP53 induces expression of CDKN1A, SFN, RPRM, GADD45A/GADD45G/GADD45B, GTSE1, FAS, PIDD1, 125911526 [TNFRSF10A_B], BAX, 125917270 [PMAIP1]/125918157 [PMAIP1], TP53I3/EI24, SHISA5, PERP, ZMAT3, SIAH1/125931508 [SIAH1], IGFBP3, SERPINE1, CD82, THBS1, SERPINB5, DDB2, RRM2B/RRM2, SESN3/SESN1/SESN2, PTEN, TSC2, STEAP3, MDM2, COP1, RCHY1, CCNG1/CCNG2, PPM1D, TP73, SIVA1, AIFM2 and ZNF385A.
- SFN inhibits the complex of CDK1 + CCNB1 group (CCNB1, CCNB2, 125911501 [CCNB1], 125937565 [CCNB2]).
- CDKN1A inhibits the complex of CDK4/CDK6 + CCND1 group (CCND1, CCND3, 125917183 [CCND2], 125918030 [CCND2]) and the complex of CDK2 + CCNE2/125917277 [CCNE]/125917289 [CCNE].
- GADD45A/GADD45G/GADD45B inhibits the complex of CDK1 + CCNB1 group.
- 125911526 [TNFRSF10A_B] acts indirectly on CASP8.
- CASP8 activates CASP3.
- SIVA1 inhibits BCL2L1 and BCL2.
- BCL2 inhibits BAX.
- BCL2L1 inhibits BAX.
- SIAH1/125931508 [SIAH1] acts indirectly on 125920151 [CYC] group (125920151 [CYC], 125920269 [CYC], 125921158 [CYC], 125929995 [CYC], 125933126 [CYC]).
- 125920151 [CYC] group activates CASP9.
- CASP9 activates CASP3.
- IGFBP3 inhibits IGF1.
- ATR activates CHEK1 and TP53 by phosphorylation.
- CHEK1 activates TP53 by phosphorylation.
- BID acts indirectly on 125920151 [CYC] group.
- APAF1 activates CASP9.
- MDM4 activates MDM2.
- MDM4 inhibits TP53.
- PPP1R13L inhibits TP53.

[Genes]
- SIVA1 (125909103): apoptosis regulatory protein Siva [K22744]
- THBS1 (125909843): thrombospondin-1 [K16857]
- CCNB2 (125910050): G2/mitotic-specific cyclin-B2 [K21770]
- RPRM (125910926): reprimo, TP53-dependent G2 arrest mediator candidate [K10128]
- 125911501: G2/mitotic-specific cyclin-B1-like [K05868]
- 125911526: tumor necrosis factor receptor superfamily member 1A-like [K04722]
- STEAP3 (125911682): metalloreductase STEAP3 isoform X1 [K10142; EC 1.16.1.-]
- CASP8 (125911772): caspase-8 isoform X1 [K04398; EC 3.4.22.61]
- GADD45A (125912521): growth arrest and DNA damage-inducible protein GADD45 alpha [K04402]
- CD82 (125912848): CD82 antigen isoform X1 [K06509]
- SFN (125912900): 14-3-3 protein sigma [K06644]
- CASP9 (125913078): caspase-9 [K04399; EC 3.4.22.62]
- TP73 (125913187): tumor protein p73 [K10148]
- SESN2 (125913579): sestrin 2 [K20394]
- SERPINB5 (125914475): serpin B5 [K10139]
- CHEK2 (125914493): serine/threonine-protein kinase Chk2 isoform X1 [K06641; EC 2.7.11.1]
- BCL2 (125914709): apoptosis regulator Bcl-2 [K02161]
- SESN3 (125914822): sestrin 1/3 [K10141]
- BAX (125915138): apoptosis regulator BAX [K02159]
- PPP1R13L (125915354): RelA-associated inhibitor [K27356]
- SIAH1 (125915940): E3 ubiquitin-protein ligase SIAH1 isoform X1 [K04506; EC 2.3.2.27]
- 125917066: serine-protein kinase ATM-like [K04728; EC 2.7.11.1]
- 125917183: G1/S-specific cyclin-D2 [K10151]
- 125917270: phorbol-12-myristate-13-acetate-induced protein 1 [K10131]
- 125917277: G1/S-specific cyclin-E1 [K06626]
- 125917289: G1/S-specific cyclin-E1 [K06626]
- 125917870: serine-protein kinase ATM-like [K04728; EC 2.7.11.1]
- 125918030: G1/S-specific cyclin-D2 [K10151]
- 125918157: phorbol-12-myristate-13-acetate-induced protein 1 [K10131]
- BID (125918699): BH3 interacting domain death agonist [K04726]
- ZNF385A (125919149): zinc finger protein 385A [K26543]
- CDK2 (125919210): cyclin-dependent kinase 2 isoform X1 [K02206; EC 2.7.11.22]
- CDK4 (125919257): cyclin-dependent kinase 4 isoform X1 [K02089; EC 2.7.11.22]
- MDM2 (125919324): E3 ubiquitin-protein ligase Mdm2 isoform X1 [K06643; EC 2.3.2.27]
- APAF1 (125919454): apoptotic protease-activating factor [K02084]
- IGF1 (125919488): insulin-like growth factor I isoform X1 [K05459]
- GTSE1 (125919711): G-2 and S-phase expressed protein 1 [K10129]
- 125920151: cytochrome c [K08738]
- 125920269: cytochrome c [K08738]
- 125921158: cytochrome c [K08738]
- ATR (125921267): serine/threonine-protein kinase ATR [K06640; EC 2.7.11.1]
- ZMAT3 (125921868): zinc finger, matrin type 3 [K10137]
- CCNG2 (125922850): cyclin G2 [K10146]
- RCHY1 (125923655): RING finger and CHY zinc finger domain-containing protein 1 isoform X1 [K10144; EC 2.3.2.27]
- CASP3 (125923904): caspase-3 isoform X1 [K02187; EC 3.4.22.56]
- CCNE2 (125924535): G1/S-specific cyclin-E2 isoform X1 [K06626]
- RRM2B (125924777): ribonucleoside-diphosphate reductase subunit M2 B [K10808; EC 1.17.4.1]
- GORAB (125925135): RAB6-interacting golgin isoform X1 [K19748]
- COP1 (125925178): E3 ubiquitin-protein ligase COP1 isoform X1 [K10143; EC 2.3.2.27]
- MDM4 (125925452): protein Mdm4 [K10127]
- TSC2 (125926191): tuberin [K07207]
- TP53 (125927023): LOW QUALITY PROTEIN: cellular tumor antigen p53 [K04451]
- PPM1D (125927454): protein phosphatase 1D [K10147; EC 3.1.3.16]
- SERPINE1 (125928213): plasminogen activator inhibitor 1 [K03982]
- GADD45G (125929753): growth arrest and DNA damage-inducible protein GADD45 gamma [K04402]
- 125929995: cytochrome c [K08738]
- CCND1 (125930010): G1/S-specific cyclin-D1 [K04503]
- IGFBP3 (125930397): insulin-like growth factor-binding protein 3 [K10138]
- CDK6 (125930419): cyclin-dependent kinase 6 [K02091; EC 2.7.11.22]
- GADD45B (125930526): growth arrest and DNA damage-inducible protein GADD45 beta isoform X1 [K04402]
- SHISA5 (125930673): protein shisa-5 [K10135]
- 125931508: E3 ubiquitin-protein ligase SIAH1-like [K04506; EC 2.3.2.27]
- AIFM2 (125932702): apoptosis-inducing factor 2 [K22745]
- 125933126: cytochrome c [K08738]
- FAS (125933220): tumor necrosis factor receptor superfamily member 6 isoform X1 [K04390]
- CDK1 (125933243): cyclin-dependent kinase 1 [K02087; EC 2.7.11.22, 2.7.11.23]
- PTEN (125933550): phosphatidylinositol 3,4,5-trisphosphate 3-phosphatase and dual-specificity protein phosphatase PTEN [K01110; EC 3.1.3.16, 3.1.3.48, 3.1.3.67]
- DDB2 (125933993): DNA damage-binding protein 2 isoform X1 [K10140]
- CCNG1 (125934453): cyclin G1 [K10145]
- CCNB1 (125935703): G2/mitotic-specific cyclin-B1 [K05868]
- BCL2L1 (125936704): bcl-2-like protein 1 isoform X1 [K04570]
- 125937565: G2/mitotic-specific cyclin-B2-like [K21770]
- TP53I3 (125937629): NADPH:quinone reductase [K10133; EC 1.6.5.5]
- RRM2 (125937690): ribonucleoside-diphosphate reductase subunit M2 [K10808; EC 1.17.4.1]
- PIDD1 (125937767): leucine-rich repeats and death domain-containing protein [K10130]
- CCND3 (125938244): G1/S-specific cyclin-D3 [K10152]
- CDKN1A (125938307): cyclin-dependent kinase inhibitor 1A [K06625]
- SESN1 (125938774): sestrin 1/3 [K10141]
- PERP (125938950): TP53 apoptosis effector [K10136]
- CHEK1 (125939340): serine/threonine-protein kinase Chk1 [K02216; EC 2.7.11.1]
- EI24 (125939378): etoposide-induced 2.4 mRNA [K10134]

[Related pathways]
- Cell cycle; Apoptosis; Cellular senescence
